Pathway: Phenylalanine, tyrosine and tryptophan biosynthesis - Nomascus leucogenys (northern white-cheeked gibbon)
KEGG pathway nle00400
Organism: Nomascus leucogenys (northern white-cheeked gibbon) (Eukaryotes > Animals > Mammals > Primates)
The steps and any description are KEGG's general ones. This genome's genes are matched to them by orthology.
Class: Metabolism > Amino acid metabolism

[Reactions]
* Phenylpyruvate <=> L-Phenylalanine. L-Phenylalanine + 2-Oxoglutarate <=> Phenylpyruvate + L-Glutamate (R00694, EC 2.6.1.1, 2.6.1.5). Catalysed by tyrosine aminotransferase: TAT (100583147); aspartate aminotransferase, cytoplasmic: GOT1 (100596785), GOT1L1 (100602424); aspartate aminotransferase, mitochondrial: GOT2 (100590519).
* 3-(4-Hydroxyphenyl)pyruvate <=> L-Tyrosine. L-Tyrosine + 2-Oxoglutarate <=> 3-(4-Hydroxyphenyl)pyruvate + L-Glutamate (R00734, EC 2.6.1.1, 2.6.1.5). Catalysed by tyrosine aminotransferase: TAT; aspartate aminotransferase, cytoplasmic: GOT1, GOT1L1; aspartate aminotransferase, mitochondrial: GOT2.
* L-Phenylalanine => Phenylpyruvate. L-Phenylalanine + H2O + Oxygen <=> Phenylpyruvate + Ammonia + Hydrogen peroxide (R00689, EC 1.4.3.2). Catalysed by L-amino-acid oxidase: IL4I1 (100588082).
* L-Phenylalanine => L-Tyrosine. Tetrahydrobiopterin + L-Phenylalanine + Oxygen <=> Dihydrobiopterin + L-Tyrosine + H2O (R01795, EC 1.14.16.1). Catalysed by phenylalanine-4-hydroxylase: PAH (100596095).
* L-Tyrosine => 3-(4-Hydroxyphenyl)pyruvate. L-Tyrosine + H2O + Oxygen <=> 3-(4-Hydroxyphenyl)pyruvate + Ammonia + Hydrogen peroxide (R00729, EC 1.4.3.2). Catalysed by L-amino-acid oxidase: IL4I1.
